One subsystem of EMBL GEMs Streptosporangium subroseum CGMCC 4 2132, a genome-scale metabolic model of Streptosporangium subroseum CGMCC 4 2132: 36 reactions and 32 genes.
The model file names no subsystems; reactions are grouped by the subsystem or pathway that their identifiers have in BiGG, VMH, KEGG or MetaCyc, so a group may be only a fragment of its pathway.

1. 4 aminobutyrate reversible transport in via proton symport
   4-Aminobutanoate [extracellular space] + H+ [extracellular space] <=> 4-Aminobutanoate [cytosol] + H+ [cytosol]
   Genes: WP_089205711.1 or WP_089208558.1

2. Acetaldehyde reversible transport
   Acetaldehyde [extracellular space] <=> Acetaldehyde [cytosol]
   Genes: none (spontaneous)

3. D arabinose reversible transport
   D Arabinose [extracellular space] <=> D Arabinose [cytosol]

4. L arganine reversible transport via proton symport
   L-Arginine [extracellular space] + H+ [extracellular space] => L-Arginine [cytosol] + H+ [cytosol]
   Genes: WP_089206361.1

5. ARGtiDF
   L-Arginine [extracellular space] <=> L-Arginine [cytosol]
   Genes: WP_089206283.1

6. Butyrate transport via proton symport, reversible
   Butyrate (n-C4:0) [extracellular space] + H+ [extracellular space] <=> Butyrate (n-C4:0) [cytosol] + H+ [cytosol]

7. CAATPS
   ATP [cytosol] + 2 Calcium [cytosol] + H2O [cytosol] => ADP [cytosol] + Phosphate [cytosol] + 2 Calcium [extracellular space] + H+ [extracellular space]
   Genes: WP_089212199.1

8. CO2 transporter via diffusion
   CO2 [extracellular space] <=> CO2 [cytosol]
   Genes: none (spontaneous)

9. CO transporter via diffusion
   Carbon monoxide [cytosol] <=> Carbon monoxide [extracellular space]

10. Deoxyadenosine transport in via proton symport
   Deoxyadenosine [extracellular space] + H+ [extracellular space] => Deoxyadenosine [cytosol] + H+ [cytosol]
   Genes: WP_089205158.1

11. D lactate transport via proton symport
   H+ [extracellular space] + D-Lactate [extracellular space] <=> H+ [cytosol] + D-Lactate [cytosol]
   Genes: WP_089208702.1

12. D-glucose transport in via proton symport
   D-Glucose [extracellular space] + H+ [extracellular space] => D-Glucose [cytosol] + H+ [cytosol]
   Genes: WP_089213310.1

13. Glyceraldehyde facilitated diffusion
   D-Glyceraldehyde [extracellular space] <=> D-Glyceraldehyde [cytosol]
   Genes: WP_089212744.1

14. Glycolate transport via proton symport, reversible
   Glycolate [extracellular space] + H+ [extracellular space] <=> Glycolate [cytosol] + H+ [cytosol]
   Genes: WP_089208702.1

15. Glycerol transport via channel
   Glycerol [cytosol] <=> Glycerol [extracellular space]
   Genes: WP_089212744.1

16. Glycine reversible transport via proton symport
   Glycine [extracellular space] + H+ [extracellular space] <=> Glycine [cytosol] + H+ [cytosol]
   Genes: WP_089208558.1

17. Guanosine transport in via proton symport
   Guanosine [extracellular space] + H+ [extracellular space] => Guanosine [cytosol] + H+ [cytosol]
   Genes: WP_089205158.1

18. Guanine reversible transport via proton symport
   Guanine [extracellular space] + H+ [extracellular space] => Guanine [cytosol] + H+ [cytosol]
   Genes: WP_089205148.1 or WP_089211889.1

19. H2O transport via diffusion
   H2O [extracellular space] <=> H2O [cytosol]
   Genes: WP_089207254.1 (can also be spontaneous)

20. H2St
   Hydrogen sulfide [extracellular space] <=> Hydrogen sulfide [cytosol]
   Genes: none (spontaneous)

21. Hypoxanthine reversible transport via proton symport
   H+ [extracellular space] + Hypoxanthine [extracellular space] => H+ [cytosol] + Hypoxanthine [cytosol]
   Genes: WP_089205148.1 or WP_089211889.1

22. L-idonate transport via proton symport, reversible, EC 3.6.3
   H+ [extracellular space] + L-Idonate [extracellular space] <=> H+ [cytosol] + L-Idonate [cytosol]
   Genes: WP_089206744.1

23. Potassium reversible transport  via proton symport
   H+ [extracellular space] + Potassium [extracellular space] => H+ [cytosol] + Potassium [cytosol]
   Genes: WP_089206279.1 or WP_089208596.1 or (WP_089206174.1 and WP_089206279.1)

24. L lactate reversible transport via proton symport
   H+ [extracellular space] + L-Lactate [extracellular space] <=> H+ [cytosol] + L-Lactate [cytosol]
   Genes: WP_089208702.1

25. LYStiDF
   L-Lysine [extracellular space] <=> L-Lysine [cytosol]
   Genes: WP_089206283.1

26. Sodium proton antiporter  HNA is 11
   Sodium [cytosol] + H+ [extracellular space] => H+ [cytosol] + Sodium [extracellular space]
   Genes: WP_089205229.1 or WP_089206434.1 or WP_089206435.1 or WP_089206436.1 or WP_089206488.1 or WP_089208077.1 or WP_089210709.1 or WP_089213136.1

27. Ammonia reversible transport
   Ammonium [extracellular space] <=> Ammonium [cytosol]
   Genes: WP_089208021.1 (can also be spontaneous)

28. NO transport (diffusion)
   Nitric oxide [extracellular space] <=> Nitric oxide [cytosol]

29. O2 transport  diffusion
   O2 [extracellular space] <=> O2 [cytosol]
   Genes: none (spontaneous)

30. Ornithine transport via diffusion
   Ornithine [extracellular space] <=> Ornithine [cytosol]
   Genes: WP_089206283.1

31. Pantothenate reversible transport via proton symport
   H+ [extracellular space] + (R)-Pantothenate [extracellular space] <=> H+ [cytosol] + (R)-Pantothenate [cytosol]
   Genes: WP_089207073.1

32. L proline reversible transport via proton symport
   H+ [extracellular space] + L-Proline [extracellular space] <=> H+ [cytosol] + L-Proline [cytosol]
   Genes: WP_089208558.1 or WP_089212055.1 or WP_089212453.1

33. Spermidine transport out via proton antiport
   Spermidine [cytosol] + H+ [extracellular space] => H+ [cytosol] + Spermidine [extracellular space]
   Genes: WP_089211518.1

34. Succinate transport via proton symport
   H+ [extracellular space] + Succinate [extracellular space] <=> H+ [cytosol] + Succinate [cytosol]
   Genes: WP_089205620.1 or WP_089212624.1

35. Urea transport via facilitate diffusion
   Urea [extracellular space] <=> Urea [cytosol]
   Genes: WP_089205898.1 or WP_089212744.1

36. Xanthosine transport in via proton symport
   H+ [extracellular space] + Xanthosine [extracellular space] <=> H+ [cytosol] + Xanthosine [cytosol]
   Genes: WP_089205158.1

Genes: WP_089205711.1, WP_089208558.1, WP_089206361.1, WP_089206283.1, WP_089212199.1, WP_089205158.1, WP_089208702.1, WP_089213310.1, WP_089212744.1, WP_089205148.1, WP_089211889.1, WP_089207254.1, WP_089206744.1, WP_089206279.1, WP_089208596.1, WP_089206174.1, WP_089205229.1, WP_089206434.1, WP_089206435.1, WP_089206436.1, WP_089206488.1, WP_089208077.1, WP_089210709.1, WP_089213136.1, WP_089208021.1, WP_089207073.1, WP_089212055.1, WP_089212453.1, WP_089211518.1, WP_089205620.1, WP_089212624.1, WP_089205898.1

Subsystem: Transport, extracellular